Purine nucleoside salvage in Streptomyces laurentii

Class: Purine metabolism. Proteins placed by automatic annotation (unreviewed entries).

Member: purine-nucleoside phosphorylase (EC 2.4.2.1). Genes: SLA_4776 (A0A160P4X4)
  a purine 2'-deoxy-D-ribonucleoside + phosphate = a purine nucleobase + 2-deoxy-alpha-D-ribose 1-phosphate [RHEA:36431]
